A KEGG organism pathway
Organism: Saccharolobus solfataricus P2 (Prokaryotes > Archaea > Thermoproteota > Saccharolobus)
Derived from the reference map by orthology, which does not show that the pathway is active here.

Reaction sequence 1 (genes listed for only part of it)
Step 1: Glycine => L-Serine. 5,10-Methylenetetrahydrofolate + Glycine + H2O <=> Tetrahydrofolate + L-Serine (R00945, EC 2.1.2.1). Catalysed by glycine hydroxymethyltransferase: glyA (SSO0530).
Step 2: L-Serine => Hydroxypyruvate. Reaction R00588. No gene is listed for this step.
Step 3: Hydroxypyruvate => D-Glycerate. Reaction R01388. No gene is listed for this step.
Step 4: D-Glycerate => 2-Phospho-D-glycerate. D-Glycerate + ATP <=> 2-Phospho-D-glycerate + ADP (R08572, EC 2.7.1.165). Catalysed by glycerate 2-kinase: SSO0666.
Step 5: 2-Phospho-D-glycerate <=> Phosphoenolpyruvate. 2-Phospho-D-glycerate <=> Phosphoenolpyruvate + H2O (R00658, EC 4.2.1.11). Catalysed by enolase 1/2/3: SSO0913.
Step 6: Phosphoenolpyruvate => Oxaloacetate. Orthophosphate + Oxaloacetate <=> H2O + Phosphoenolpyruvate + CO2 (R00345, EC 4.1.1.31). Catalysed by phosphoenolpyruvate carboxylase: SSO2256.
Step 7: Oxaloacetate => (S)-Malate. (S)-Malate + NAD+ <=> Oxaloacetate + NADH + H+ (R00342, EC 1.1.1.37). Catalysed by malate dehydrogenase: sqdB (SSO2585).
Step 8: (S)-Malate => L-Malyl-CoA. Reaction R01256. No gene is listed for this step.
Step 9: L-Malyl-CoA => Glyoxylate. Reaction R00473. No gene is listed for this step.
Step 10: Glyoxylate => Glycine. Reaction R00588. No gene is listed for this step.

Further reactions
- Acetate <=> Acetyl-CoA. ATP + Acetate + CoA <=> AMP + Diphosphate + Acetyl-CoA (R00235, EC 6.2.1.1). Catalysed by acetyl-CoA synthetase: acsA-2 (SSO1340), acsA-2 (SSO1342), acsA-3 (SSO1903), acsA-5 (SSO2041), acsA-6 (SSO2059), acsA-7 (SSO2070), acsA-8 (SSO2216), acsA-9 (SSO2863).
- (2R)-3-Sulfolactate => 3-Sulfopyruvate. (2R)-3-Sulfolactate + NAD+ <=> 3-Sulfopyruvate + NADH + H+ (R07136, EC 1.1.1.37). Catalysed by malate dehydrogenase: sqdB.
- Glycerone phosphate <=> D-Fructose 1,6-bisphosphate. D-Fructose 1,6-bisphosphate <=> Glycerone phosphate + D-Glyceraldehyde 3-phosphate (R01068, EC 4.1.2.13). Catalysed by fructose 1,6-bisphosphate aldolase/phosphatase: SSO0286; fructose-bisphosphate aldolase, class I: SSO3226.
- D-Fructose 1,6-bisphosphate => D-Fructose 6-phosphate. D-Fructose 1,6-bisphosphate + H2O <=> D-Fructose 6-phosphate + Orthophosphate (R00762, EC 3.1.3.11). Catalysed by fructose 1,6-bisphosphate aldolase/phosphatase: SSO0286.
- D-Ribulose 5-phosphate + Formaldehyde <=> D-arabino-Hex-3-ulose 6-phosphate (R05338, EC 4.1.2.43). Catalysed by 3-hexulose-6-phosphate synthase: hpS-2 (SSO0202).
- D-arabino-Hex-3-ulose 6-phosphate <=> D-Fructose 6-phosphate (R05339, EC 5.3.1.27). Catalysed by 6-phospho-3-hexuloisomerase: hpS-1 (SSO0151).
- 3-Phospho-D-glycerate => 3-Phosphonooxypyruvate. 3-Phospho-D-glycerate + NAD+ <=> 3-Phosphonooxypyruvate + NADH + H+ (R01513, EC 1.1.1.95). Catalysed by D-3-phosphoglycerate dehydrogenase / 2-oxoglutarate reductase: serA-1 (SSO0905).
- L-Serine => 5,10-Methylenetetrahydromethanopterin. L-Serine + 5,6,7,8-Tetrahydromethanopterin <=> 5,10-Methylenetetrahydromethanopterin + Glycine + H2O (R09099, EC 2.1.2.1). Catalysed by glycine hydroxymethyltransferase: glyA.
- 2-Phospho-D-glycerate <=> 3-Phospho-D-glycerate (R01518, EC 5.4.2.11, 5.4.2.12). Catalysed by 2,3-bisphosphoglycerate-dependent phosphoglycerate mutase: SSO2236; 2,3-bisphosphoglycerate-independent phosphoglycerate mutase: SSO0417.
- Formate => CO2. Formate + NAD+ <=> H+ + CO2 + NADH (R00519, EC 1.17.1.9). Catalysed by formate dehydrogenase major subunit: fdhF-1 (SSO1029), fdhF-2 (SSO2824).
- Acetyl-CoA => Pyruvate. 2 Reduced ferredoxin + Acetyl-CoA + CO2 + 2 H+ <=> 2 Oxidized ferredoxin + Pyruvate + CoA (R01196, EC 1.2.7.1). Catalysed by pyruvate ferredoxin oxidoreductase alpha subunit: porA-like (SSO2129), porA-2 (SSO2757); pyruvate ferredoxin oxidoreductase beta subunit: porB-1 (SSO1206), porB-like (SSO2130), porB-2 (SSO2756); pyruvate ferredoxin oxidoreductase delta subunit: porD-2 (SSO11071), porD-like (SSO2128), porD-1 (SSO7412); pyruvate ferredoxin oxidoreductase gamma subunit: porG-1 (SSO1208), porG-2 (SSO2758).
- Pyruvate => Phosphoenolpyruvate. ATP + Pyruvate + H2O <=> AMP + Phosphoenolpyruvate + Orthophosphate (R00199, EC 2.7.9.2). Catalysed by pyruvate, water dikinase: ppsA-1 (SSO0883).

Compounds on the reference map, across all species
CO2; Pyruvate; Acetyl-CoA; Acetate; Oxaloacetate; Glycine; Glyoxylate; Formate; L-Serine; Formaldehyde; Phosphoenolpyruvate; L-Tyrosine; D-Fructose 6-phosphate; Tetrahydrofolate; Glycerone phosphate; D-Glyceraldehyde 3-phosphate; Methanol; 5,10-Methylenetetrahydrofolate; (S)-Malate; Hydroxypyruvate; Glycerone; 3-Phospho-D-glycerate; D-Ribulose 5-phosphate; Methylamine; Acetyl phosphate; D-Xylulose 5-phosphate; CO; D-Glycerate; 2-Oxoadipate; D-Fructose 1,6-bisphosphate; Tyramine; Dimethylamine; Trimethylamine; Sulfoacetaldehyde; 2-Phospho-D-glycerate; Methanofuran; Coenzyme F420; Formylmethanofuran; O-Phospho-L-serine; S-Formylglutathione; N-Methyl-L-glutamate; Reduced coenzyme F420; Trimethylamine N-oxide; 5,6,7,8-Tetrahydromethanopterin; 5-Formyl-5,6,7,8-tetrahydromethanopterin; Methane; 3-Phosphonooxypyruvate; Coenzyme M; 2-(Methylthio)ethanesulfonate; 5,10-Methenyltetrahydromethanopterin; L-Malyl-CoA; 5,10-Methylenetetrahydromethanopterin; 5-Methyl-5,6,7,8-tetrahydromethanopterin; Coenzyme B; 5-Amino-6-(1-D-ribitylamino)uracil; Coenzyme M 7-mercaptoheptanoylthreonine-phosphate heterodisulfide; 3-Sulfopyruvate; D-arabino-Hex-3-ulose 6-phosphate; (2R)-O-Phospho-3-sulfolactate; (2R)-3-Sulfolactate; S-(Hydroxymethyl)glutathione; (R)-(Homo)2-citrate; 2-Oxopimelate; 2-Oxosuberate; 7-Oxoheptanoic acid; 7-Mercaptoheptanoic acid; 7-Mercaptoheptanoylthreonine; (-)-threo-Iso(homo)2-citrate; (R)-(Homo)3-citrate; (-)-threo-Iso(homo)3-citrate; 5-Methyl-H4SPT; Tetrahydrosarcinapterin; Coenzyme F420-3; Coenzyme F420-1; Coenzyme F420-0; 7,8-Didemethyl-8-hydroxy-5-deazariboflavin; (2S)-Lactyl-2-diphospho-5'-guanosine; (2S)-2-Phospholactate; cis-(Homo)2-aconitate; cis-(Homo)3-aconitate; gamma-Glutamyltyramine; (5-Formylfuran-3-yl)methyl phosphate; [5-(Aminomethyl)furan-3-yl]methyl phosphate; [5-(Aminomethyl)furan-3-yl]methyl diphosphate; (4-{4-[2-(gamma-L-Glutamylamino)ethyl]phenoxymethyl}furan-2-yl)methanamine; 5-Amino-5-(4-hydroxybenzyl)-6-(D-ribitylimino)-5,6-dihydrouracil; Dehydro coenzyme F420-0; Enolpyruvoyl-2-diphospho-5'-guanosine

This pathway is Methane metabolism - Saccharolobus solfataricus P2.
KEGG pathway sso00680
Class: Metabolism > Energy metabolism

Methane is metabolized principally by methanotrophs and methanogens in the global carbon cycle. Methanotrophs consume methane as the only source of carbon, while methanogens produce methane as a metabolic byproduct. Methylotrophs, which are microorganisms that can obtain energy for growth by oxidizing one-carbon compounds, such as methanol and methane, are situated between methanotrophs and methanogens. Methanogens can obtain energy for growth by converting a limited number of substrates to methane under anaerobic conditions. Three types of methanogenic pathways are known: CO2 to methane, methanol to methane, and acetate to methane. Methanogens use 2-mercaptoethanesulfonate (CoM; coenzyme M) as the terminal methyl carrier in methanogenesis and have four enzymes for CoM biosynthesis. Coenzyme B-Coenzyme M heterodisulfide reductase (Hdr), requiring for the final reaction steps of methanogenic pathway, is divided into two types: cytoplasmic HdrABC in most methanogens and membrane-bound HdrED in Methanosarcina species. In methanotrophs and methyltrophs methane is oxidized to form formaldehyde, which is at the diverging point for further oxidation to CO2 for energy source and assimilation for biosynthesis. There are three pathways that convert formaldehyde to C2 or C3 compounds: serine pathway, ribulose monophosphate pathway, and xylulose monophosphate pathway. The first two pathways are found in prokaryotes and the third is found in yeast. As a special case of methylotrophs, various amines can be used as carbon sources in trimethylamine metabolism.

Related pathways
- Glycolysis / Gluconeogenesis; Pentose phosphate pathway; Glycine, serine and threonine metabolism; Lysine biosynthesis; Glyoxylate and dicarboxylate metabolism; Other carbon fixation pathways; Riboflavin metabolism; Folate biosynthesis; Nitrogen metabolism; Sulfur metabolism
